A KEGG organism pathway
Organism: Fontisphaera persica (Prokaryotes > Bacteria > Verrucomicrobiota > Fontisphaera)
Projected from a reference pathway through KEGG orthologs, so not all of it need apply to this organism.

[Reaction sequence 1]
1. L-Aspartate => 4-Phospho-L-aspartate. ATP + L-Aspartate <=> ADP + 4-Phospho-L-aspartate (R00480, EC 2.7.2.4). Catalysed by aspartate kinase: NXS98_12590.
2. 4-Phospho-L-aspartate => L-Aspartate 4-semialdehyde. L-Aspartate 4-semialdehyde + Orthophosphate + NADP+ <=> 4-Phospho-L-aspartate + NADPH + H+ (R02291, EC 1.2.1.11). Catalysed by aspartate-semialdehyde dehydrogenase: NXS98_04410.
3. L-Aspartate 4-semialdehyde => (2S,4S)-4-Hydroxy-2,3,4,5-tetrahydrodipicolinate. L-Aspartate 4-semialdehyde + Pyruvate <=> (2S,4S)-4-Hydroxy-2,3,4,5-tetrahydrodipicolinate + H2O (R10147, EC 4.3.3.7). Catalysed by 4-hydroxy-tetrahydrodipicolinate synthase: NXS98_13670, dapA (NXS98_17645).
4. (2S,4S)-4-Hydroxy-2,3,4,5-tetrahydrodipicolinate => 2,3,4,5-Tetrahydrodipicolinate. 2,3,4,5-Tetrahydrodipicolinate + NAD+ + H2O <=> (2S,4S)-4-Hydroxy-2,3,4,5-tetrahydrodipicolinate + NADH + H+ (R04198, EC 1.17.1.8). Catalysed by 4-hydroxy-tetrahydrodipicolinate reductase: dapB (NXS98_17650). Alternatively: 2,3,4,5-Tetrahydrodipicolinate + NADP+ + H2O <=> (2S,4S)-4-Hydroxy-2,3,4,5-tetrahydrodipicolinate + NADPH + H+ (R04199, EC 1.17.1.8). Catalysed by 4-hydroxy-tetrahydrodipicolinate reductase: dapB.
5. 2,3,4,5-Tetrahydrodipicolinate <=> LL-2,6-Diaminoheptanedioate. LL-2,6-Diaminoheptanedioate + 2-Oxoglutarate <=> 2,3,4,5-Tetrahydrodipicolinate + L-Glutamate + H2O (R07613, EC 2.6.1.83). Catalysed by LL-diaminopimelate aminotransferase: NXS98_17030.
6. LL-2,6-Diaminoheptanedioate <=> meso-2,6-Diaminoheptanedioate (R02735, EC 5.1.1.7). Catalysed by diaminopimelate epimerase: dapF (NXS98_17640).
7. meso-2,6-Diaminoheptanedioate => L-Lysine. meso-2,6-Diaminoheptanedioate <=> L-Lysine + CO2 (R00451, EC 4.1.1.20). Catalysed by diaminopimelate decarboxylase: lysA (NXS98_05580).

[Further reactions]
N-Succinyl-2-L-amino-6-oxoheptanedioate <=> N-Succinyl-LL-2,6-diaminoheptanedioate. N-Succinyl-LL-2,6-diaminoheptanedioate + 2-Oxoglutarate <=> N-Succinyl-2-L-amino-6-oxoheptanedioate + L-Glutamate (R04475, EC 2.6.1.17). Catalysed by acetylornithine/N-succinyldiaminopimelate aminotransferase: NXS98_02430.
LysW-gamma-L-alpha-aminoadipate 6-semialdehyde => LysW-gamma-L-lysine. LysW-gamma-L-alpha-aminoadipate 6-semialdehyde + L-Glutamate <=> LysW-gamma-L-lysine + 2-Oxoglutarate (R09778, EC 2.6.1.118). Catalysed by [amino-group carrier protein]-gamma-(L-lysyl/L-ornithyl)-L-glutamate aminotransferase: NXS98_10400.
meso-2,6-Diaminoheptanedioate => UDP-N-acetylmuramoyl-L-alanyl-gamma-D-glutamyl-meso-2,6-diaminopimelate. ATP + UDP-N-acetylmuramoyl-L-alanyl-D-glutamate + meso-2,6-Diaminoheptanedioate <=> ADP + Orthophosphate + UDP-N-acetylmuramoyl-L-alanyl-gamma-D-glutamyl-meso-2,6-diaminopimelate (R02788, EC 6.3.2.13). Catalysed by UDP-N-acetylmuramoyl-L-alanyl-D-glutamate--2,6-diaminopimelate ligase: NXS98_09780.
UDP-N-acetylmuramoyl-L-alanyl-gamma-D-glutamyl-meso-2,6-diaminopimelate => UDP-N-acetylmuramoyl-L-alanyl-D-glutamyl-6-carboxy-L-lysyl-D-alanyl-D-alanine. ATP + UDP-N-acetylmuramoyl-L-alanyl-gamma-D-glutamyl-meso-2,6-diaminopimelate + D-Alanyl-D-alanine <=> ADP + Orthophosphate + UDP-N-acetylmuramoyl-L-alanyl-D-glutamyl-6-carboxy-L-lysyl-D-alanyl-D-alanine (R04617, EC 6.3.2.10). Catalysed by UDP-N-acetylmuramoyl-tripeptide--D-alanyl-D-alanine ligase: murF (NXS98_09775).
L-Homoserine <=> L-Aspartate 4-semialdehyde. L-Homoserine + NAD+ <=> L-Aspartate 4-semialdehyde + NADH + H+ (R01773, EC 1.1.1.3). Catalysed by homoserine dehydrogenase: NXS98_02510.
L-Homoserine <=> L-Aspartate 4-semialdehyde. L-Homoserine + NADP+ <=> L-Aspartate 4-semialdehyde + NADPH + H+ (R01775, EC 1.1.1.3). Catalysed by homoserine dehydrogenase: NXS98_02510.

Name of this pathway: Lysine biosynthesis - Fontisphaera persica
KEGG pathway fpes00300
Class: Metabolism > Amino acid metabolism

[Modules complete in this genome]
Lysine biosynthesis, DAP aminotransferase pathway, aspartate => lysine (M00527)
